CTP biosynthesis via de novo pathway in Pyramidobacter porci

Class: Pyrimidine metabolism. Proteins placed by automatic annotation (unreviewed entries).

Sub-pathway: UDP from UMP (UMPK route)
Step 1 of 1: UMP kinase (EC 2.7.4.22). Genes: pyrH (FYJ74_01335, A0A6L5Y9M3)
  UMP + ATP = UDP + ADP [RHEA:24400]

Sub-pathway: CTP from UDP
Step 2 of 2: CTP synthase (glutamine hydrolyzing) (EC 6.3.4.2). Genes: pyrG (FYJ74_11300, A0A6L5YE72)
  UTP + L-glutamine + ATP + H2O = CTP + L-glutamate + ADP + phosphate + 2 H(+) [RHEA:26426]
  UTP + NH4(+) + ATP = CTP + ADP + phosphate + 2 H(+) [RHEA:16597]
  L-glutamine + H2O = L-glutamate + NH4(+) [RHEA:15889]
